DNA damage response > DNA damage sensing and signalling > DNA damage checkpoint activation > 9-1-1 DNA damage sensor complex > component RAD1-LIKE
Arabidopsis thaliana, MapMan bin assignment (PLAZA 5.0)

Identifier: 14.1.3.2.2
Parent bin: DNA damage response > DNA damage sensing and signalling > DNA damage checkpoint activation > 9-1-1 DNA damage sensor complex

Genes assigned to this bin (1):
- AT4G17760 (PCNA domain-containing protein)
